Clusters of the STRING functional association network
Organism: Planococcus rifietoensis

Mixed, incl. CoA-binding domain, and Bacterial sugar transferase: ALS76409.1 (Hypothetical protein); ALS76410.1 (UDP-phosphate galactose phosphotransferase); ALS76411.1 (Hypothetical protein); ALS76412.1 (UDP-4-amino-4, 6-dideoxy-N-acetyl-beta-L-altrosamine transaminase); ALS76413.1 (Hypothetical protein)
Mixed, incl. O-Antigen ligase, and Glycosyltransferase like family 2: ALS76416.1 (Hypothetical protein); ALS76417.1 (Hypothetical protein); ALS76418.1 (Hypothetical protein); ALS76419.1 (Hypothetical protein); ALS76420.1 (Hypothetical protein); ALS76421.1 (Hypothetical protein)
Extracellular polysaccharide metabolic process, and Tyrosine kinase, G-rich domain: tagU (Trascriptional regulator); ALS76405.1 (Epsx protein); ALS76406.1 (Capsular biosynthesis protein); ALS76407.1 (Capsular biosynthesis protein); ALS76408.1 (Capsular biosynthesis protein)
Mixed, incl. UDP binding domain, and Glycosyltransferase subfamily 4-like, N-terminal domain: murA (UDP-N-acetylglucosamine 1-carboxyvinyltransferase); ALS76259.1 (UDP-N-acetyl glucosamine 2-epimerase); murA-2 (UDP-N-acetylglucosamine 1-carboxyvinyltransferase); ALS76293.1 (UDP-N-acetyl-D-mannosamine dehydrogenase); ALS76294.1 (N-acetylmannosaminyltransferase); ALS76295.1 (Hypothetical protein); ALS76415.1 (GDP-mannose dehydrogenase); murJ (Hypothetical protein); ALS76523.1 (Hypothetical protein); ALS76524.1 (Hypothetical protein); ALS76525.1 (Hypothetical protein); ALS76526.1 (Hypothetical protein); ALS76527.1 (Hypothetical protein); ALS76528.1 (Hypothetical protein); ALS76645.1 (UDP-phosphate N-acetylglucosaminyl 1-phosphate transferase)
Teichoic acid metabolic process, and Glycosyl transferase family 4: ALS76259.1 (UDP-N-acetyl glucosamine 2-epimerase); ALS76293.1 (UDP-N-acetyl-D-mannosamine dehydrogenase); ALS76294.1 (N-acetylmannosaminyltransferase); ALS76295.1 (Hypothetical protein); ALS76645.1 (UDP-phosphate N-acetylglucosaminyl 1-phosphate transferase)
Mixed, incl. Glycosyl transferase 4-like, and Glycosylation: murJ (Hypothetical protein); ALS76523.1 (Hypothetical protein); ALS76525.1 (Hypothetical protein); ALS76526.1 (Hypothetical protein); ALS76527.1 (Hypothetical protein); ALS76528.1 (Hypothetical protein)
Peptidyl-tyrosine modification, and Organelle membrane: ALS77117.2 (Hypothetical protein); ALS76568.1 (Chain-length determining protein); ALS76569.1 (Capsular biosynthesis protein); ALS76570.1 (Hypothetical protein); ALS77118.1 (Pyridoxal phosphate-dependent aminotransferase)
Mixed, incl. Glycosyl transferase 4-like, and Haloacid dehalogenase-like hydrolase: ALS73807.1 (Hypothetical protein); ALS73810.1 (Hypothetical protein); ALS75089.1 (MBL fold metallo-hydrolase); ALS75090.1 (Glycosyl transferase family 1); ALS75091.1 (Hydrolase)
Mixed, incl. Small multidrug resistance protein, and CNNM, transmembrane domain: ALS75172.1 (Peptidase); ALS75173.1 (Family 2 glycosyl transferase); ALS75409.1 (Transporter associated domain protein); ALS75410.1 (Transporter associated domain protein); ALS75985.1 (MFS transporter); ALS76356.1 (Transporter); ALS76357.1 (Multidrug resistance protein SMR)
Mixed, incl. Glycosyltransferase family 28 C-terminal domain, and Glycosyl transferases group 1: ALS74954.1 (Hypothetical protein); ALS74956.1 (Glycosyl transferase); ALS74957.1 (Hypothetical protein); ALS74958.1 (Hypothetical protein); ALS74959.1 (Hypothetical protein)
Mixed, incl. Ubiquinone and other terpenoid-quinone biosynthesis, and DNA restriction-modification system: dinG (DNA polymerase III subunit epsilon); ALS73945.1 (Alkaline phosphatase); ALS76943.1 (Hypothetical protein); ALS74003.1 (Hypothetical protein); ALS74005.1 (Hypothetical protein); ALS74006.1 (o-succinylbenzoate--CoA ligase); menC (O-succinylbenzoate synthase); menE (2-succinylbenzoate-CoA ligase); menB (1,4-dihydroxy-2-naphthoyl-CoA synthase); menH (2-succinyl-6-hydroxy-2, 4-cyclohexadiene-1-carboxylate synthase); menD (2-succinyl-5-enolpyruvyl-6-hydroxy-3- cyclohexene-1-carboxylate syntha); ALS74458.1 (Isochorismate synthase); menA (1,4-dihydroxy-2-naphthoate octaprenyltransferase); ALS74460.1 (Hypothetical protein); ALS74525.1 (Hypothetical protein); ALS74526.1 (Hypothetical protein); ALS74527.1 (Hypothetical protein); ALS74528.1 (Restriction endonuclease subunit R); ALS74529.1 (Hypothetical protein); ALS74530.1 (Restriction endonuclease subunit M); ALS74974.1 (Hypothetical protein); ALS74975.1 (Hypothetical protein); ALS74976.1 (Hypothetical protein); ALS74977.1 (ATP/GTP-binding protein); ALS74978.1 (Hypothetical protein); ALS75174.1 (Cation acetate symporter); ALS75175.1 (Hypothetical protein); ALS75176.1 (Hypothetical protein); ALS75190.1 (Resolvase); ALS77030.1 (Esterase); ALS75927.1 (Hypothetical protein); ALS75928.1 (Hypothetical protein); ALS75929.1 (Esterase); ALS75931.1 (DNA mismatch repair protein MutT); ALS75932.1 (NgoFVII family restriction endonuclease); ALS75933.1 (phosphoribosyl-ATP pyrophosphohydrolase); ALS75934.1 (DNA helicase); ALS75975.1 (Multidrug transporter); ALS75977.1 (LytR family transcriptional regulator); ALS76146.1 (Hypothetical protein); ALS76147.1 (Sodium:solute symporter); ALS76148.1 (Hypothetical protein); ALS76150.1 (Alkaline phosphatase)
Mixed, incl. Ubiquinone and other terpenoid-quinone biosynthesis, and SNARE associated Golgi protein: ALS73945.1 (Alkaline phosphatase); ALS76943.1 (Hypothetical protein); ALS74003.1 (Hypothetical protein); ALS74005.1 (Hypothetical protein); ALS74006.1 (o-succinylbenzoate--CoA ligase); menC (O-succinylbenzoate synthase); menE (2-succinylbenzoate-CoA ligase); menB (1,4-dihydroxy-2-naphthoyl-CoA synthase); menH (2-succinyl-6-hydroxy-2, 4-cyclohexadiene-1-carboxylate synthase); menD (2-succinyl-5-enolpyruvyl-6-hydroxy-3- cyclohexene-1-carboxylate syntha); ALS74458.1 (Isochorismate synthase); menA (1,4-dihydroxy-2-naphthoate octaprenyltransferase); ALS74460.1 (Hypothetical protein); ALS75174.1 (Cation acetate symporter); ALS75175.1 (Hypothetical protein); ALS75176.1 (Hypothetical protein); ALS75190.1 (Resolvase); ALS77030.1 (Esterase); ALS75975.1 (Multidrug transporter); ALS75977.1 (LytR family transcriptional regulator); ALS76146.1 (Hypothetical protein); ALS76147.1 (Sodium:solute symporter); ALS76148.1 (Hypothetical protein); ALS76150.1 (Alkaline phosphatase)
Mixed, incl. Ubiquinone and other terpenoid-quinone biosynthesis, and Resolvase, N terminal domain: ALS76943.1 (Hypothetical protein); ALS74003.1 (Hypothetical protein); ALS74005.1 (Hypothetical protein); ALS74006.1 (o-succinylbenzoate--CoA ligase); menC (O-succinylbenzoate synthase); menE (2-succinylbenzoate-CoA ligase); menB (1,4-dihydroxy-2-naphthoyl-CoA synthase); menH (2-succinyl-6-hydroxy-2, 4-cyclohexadiene-1-carboxylate synthase); menD (2-succinyl-5-enolpyruvyl-6-hydroxy-3- cyclohexene-1-carboxylate syntha); ALS74458.1 (Isochorismate synthase); menA (1,4-dihydroxy-2-naphthoate octaprenyltransferase); ALS74460.1 (Hypothetical protein); ALS75190.1 (Resolvase); ALS77030.1 (Esterase); ALS75975.1 (Multidrug transporter); ALS75977.1 (LytR family transcriptional regulator)
Menaquinone biosynthesis: menC (O-succinylbenzoate synthase); menE (2-succinylbenzoate-CoA ligase); menH (2-succinyl-6-hydroxy-2, 4-cyclohexadiene-1-carboxylate synthase); menD (2-succinyl-5-enolpyruvyl-6-hydroxy-3- cyclohexene-1-carboxylate syntha); ALS74458.1 (Isochorismate synthase)
Mixed, incl. Resolvase, N terminal domain, and EamA domain: ALS76943.1 (Hypothetical protein); ALS74003.1 (Hypothetical protein); ALS74005.1 (Hypothetical protein); ALS74460.1 (Hypothetical protein); ALS75190.1 (Resolvase)
SNARE associated Golgi protein, and Sodium/solute symporter: ALS73945.1 (Alkaline phosphatase); ALS76146.1 (Hypothetical protein); ALS76147.1 (Sodium:solute symporter); ALS76148.1 (Hypothetical protein); ALS76150.1 (Alkaline phosphatase)
Mixed, incl. DNA restriction-modification system, and Helicase/UvrB, N-terminal: dinG (DNA polymerase III subunit epsilon); ALS74525.1 (Hypothetical protein); ALS74526.1 (Hypothetical protein); ALS74527.1 (Hypothetical protein); ALS74528.1 (Restriction endonuclease subunit R); ALS74529.1 (Hypothetical protein); ALS74530.1 (Restriction endonuclease subunit M); ALS74974.1 (Hypothetical protein); ALS74975.1 (Hypothetical protein); ALS74976.1 (Hypothetical protein); ALS74977.1 (ATP/GTP-binding protein); ALS74978.1 (Hypothetical protein); ALS75927.1 (Hypothetical protein); ALS75928.1 (Hypothetical protein); ALS75929.1 (Esterase); ALS75931.1 (DNA mismatch repair protein MutT); ALS75932.1 (NgoFVII family restriction endonuclease); ALS75933.1 (phosphoribosyl-ATP pyrophosphohydrolase); ALS75934.1 (DNA helicase)
Mixed, incl. DNA restriction-modification system, and Helicase/UvrB, N-terminal: dinG (DNA polymerase III subunit epsilon); ALS74525.1 (Hypothetical protein); ALS74526.1 (Hypothetical protein); ALS74527.1 (Hypothetical protein); ALS74528.1 (Restriction endonuclease subunit R); ALS74529.1 (Hypothetical protein); ALS74530.1 (Restriction endonuclease subunit M); ALS75927.1 (Hypothetical protein); ALS75928.1 (Hypothetical protein); ALS75929.1 (Esterase); ALS75931.1 (DNA mismatch repair protein MutT); ALS75932.1 (NgoFVII family restriction endonuclease); ALS75933.1 (phosphoribosyl-ATP pyrophosphohydrolase); ALS75934.1 (DNA helicase)
Helicase/UvrB, N-terminal, and NUDIX domain: dinG (DNA polymerase III subunit epsilon); ALS75931.1 (DNA mismatch repair protein MutT); ALS75932.1 (NgoFVII family restriction endonuclease); ALS75933.1 (phosphoribosyl-ATP pyrophosphohydrolase); ALS75934.1 (DNA helicase)
DNA-templated DNA replication, and Dephospho-CoA kinase: ALS74360.1 (Primosomal protein DnaI); ALS74361.1 (Helicase DnaB); nrdR (Transcriptional regulator NrdR); coaE (dephospho-CoA kinase); ALS74366.1 (formamidopyrimidine-DNA glycosylase); polA (DNA polymerase I)
DNA restriction-modification system: ALS74526.1 (Hypothetical protein); ALS74527.1 (Hypothetical protein); ALS74528.1 (Restriction endonuclease subunit R); ALS74529.1 (Hypothetical protein); ALS74530.1 (Restriction endonuclease subunit M)
Mixed, incl. ATPase, dynein-related, AAA domain, and Nucleus: ALS74974.1 (Hypothetical protein); ALS74975.1 (Hypothetical protein); ALS74976.1 (Hypothetical protein); ALS74977.1 (ATP/GTP-binding protein); ALS74978.1 (Hypothetical protein)
Potassium ion transport, and Antiporter activity: ALS73909.1 (Ion transporter); ALS73910.1 (Glyoxalase); ALS74475.1 (Peptidylprolyl isomerase); ALS76971.1 (MFS transporter); ALS74476.1 (Cation:proton antiporter); ALS74477.1 (Subunit B of antiporter complex involved in resistance to high concent); ALS74478.1 (Subunit C of antiporter complex involved in resistance to high concent); ALS74479.1 (Subunit D of antiporter complex involved in resistance to high concent); ALS74480.1 (Subunit E of antiporter complex involved in resistance to high concent); ALS74481.1 (Subunit F of antiporter complex involved in resistance to high concent); ALS76972.1 (Sodium:proton antiporter); ALS76990.1 (Potassium transporter Trk); ALS75797.1 (Potassium transporter Trk); ALS77068.1 (ATP synthase); ALS75805.1 (Ktr system potassium transporter B); ALS75806.1 (Potassium transporter Trk); ALS75944.1 (Hypothetical protein); ALS76733.1 (ATP synthase)
Mixed, incl. Proton-conducting membrane transporter, and Cation:cation antiporter activity: ALS74476.1 (Cation:proton antiporter); ALS74478.1 (Subunit C of antiporter complex involved in resistance to high concent); ALS74479.1 (Subunit D of antiporter complex involved in resistance to high concent); ALS74480.1 (Subunit E of antiporter complex involved in resistance to high concent); ALS74481.1 (Subunit F of antiporter complex involved in resistance to high concent); ALS76972.1 (Sodium:proton antiporter)
Potassium ion transport: ALS76990.1 (Potassium transporter Trk); ALS75797.1 (Potassium transporter Trk); ALS77068.1 (ATP synthase); ALS75805.1 (Ktr system potassium transporter B); ALS75806.1 (Potassium transporter Trk); ALS76733.1 (ATP synthase)
Mixed, incl. Bacterial exopeptidase dimerisation domain, and Beta-lactamase/transpeptidase-like: ALS73966.1 (Hypothetical protein); ALS73967.1 (Carboxypeptidase); ALS73968.1 (Peptidase M20); ALS73969.1 (Zn-dependent hydrolase); ALS73970.1 (Hypothetical protein); ALS73971.1 (Transporter); ALS74310.1 (alpha-L-glutamate ligase); ALS74311.1 (alpha-L-glutamate ligase); ALS75115.1 (Beta-lactam antibiotic acylase); ALS77018.1 (K+/H+ antiporter); ALS75117.1 (Hypothetical protein); ALS75200.1 (Hypothetical protein); ALS77021.1 (Hypothetical protein); ALS76045.1 (Cytoplasmic protein); ALS76079.1 (Haloacid dehalogenase); ALS76106.1 (D-alanyl-D-alanine carboxypeptidase); ALS76107.1 (Gamma-glutamyl-gamma-aminobutyrate hydrolase); ALS76108.1 (Diguanylate cyclase); pepT (Peptidase T); ALS76136.1 (Amidohydrolase); ALS76190.1 (Amidohydrolase); ALS76191.1 (Dipeptide epimerase); ALS76192.1 (C4-dicarboxylate ABC transporter permease); ALS76604.1 (Hypothetical protein); ALS76605.1 (Hypothetical protein); ALS76629.1 (Hypothetical protein); ALS76630.1 (Peptidase M20); ALS76631.1 (Zn-dependent hydrolase); ALS76632.1 (Hypothetical protein); ALS76633.1 (Hypothetical protein); ALS76634.1 (Hypothetical protein); ALS76635.1 (Hypothetical protein); ALS76636.1 (DNA methyltransferase); ALS76637.1 (Gamma-glutamyl-gamma-aminobutyrate hydrolase)
Mixed, incl. Bacterial exopeptidase dimerisation domain, and ATP-grasp fold, RimK-type: ALS73966.1 (Hypothetical protein); ALS73967.1 (Carboxypeptidase); ALS73968.1 (Peptidase M20); ALS73969.1 (Zn-dependent hydrolase); ALS73970.1 (Hypothetical protein); ALS73971.1 (Transporter); ALS74310.1 (alpha-L-glutamate ligase); ALS74311.1 (alpha-L-glutamate ligase); ALS76079.1 (Haloacid dehalogenase); pepT (Peptidase T); ALS76136.1 (Amidohydrolase); ALS76190.1 (Amidohydrolase); ALS76191.1 (Dipeptide epimerase); ALS76192.1 (C4-dicarboxylate ABC transporter permease); ALS76629.1 (Hypothetical protein); ALS76630.1 (Peptidase M20); ALS76631.1 (Zn-dependent hydrolase); ALS76632.1 (Hypothetical protein); ALS76633.1 (Hypothetical protein); ALS76634.1 (Hypothetical protein); ALS76635.1 (Hypothetical protein); ALS76636.1 (DNA methyltransferase)
Mixed, incl. Bacterial exopeptidase dimerisation domain, and Dicarboxylic acid transport: ALS73966.1 (Hypothetical protein); ALS73967.1 (Carboxypeptidase); ALS73968.1 (Peptidase M20); ALS73969.1 (Zn-dependent hydrolase); ALS73970.1 (Hypothetical protein); ALS73971.1 (Transporter); ALS76629.1 (Hypothetical protein); ALS76630.1 (Peptidase M20); ALS76631.1 (Zn-dependent hydrolase); ALS76632.1 (Hypothetical protein); ALS76633.1 (Hypothetical protein); ALS76634.1 (Hypothetical protein); ALS76635.1 (Hypothetical protein); ALS76636.1 (DNA methyltransferase)
Mixed, incl. Amidase, carbamoylase-type, and Dipeptide transport: ALS73967.1 (Carboxypeptidase); ALS73968.1 (Peptidase M20); ALS73969.1 (Zn-dependent hydrolase); ALS73970.1 (Hypothetical protein); ALS73971.1 (Transporter); ALS76631.1 (Zn-dependent hydrolase)
Mixed, incl. MarR family, and Acetyltransferase (GNAT) domain: ALS76629.1 (Hypothetical protein); ALS76630.1 (Peptidase M20); ALS76632.1 (Hypothetical protein); ALS76633.1 (Hypothetical protein); ALS76634.1 (Hypothetical protein); ALS76635.1 (Hypothetical protein); ALS76636.1 (DNA methyltransferase)
ATP-grasp fold, RimK-type, and Peptide catabolic process: ALS74310.1 (alpha-L-glutamate ligase); ALS74311.1 (alpha-L-glutamate ligase); ALS76079.1 (Haloacid dehalogenase); pepT (Peptidase T); ALS76136.1 (Amidohydrolase)
Mixed, incl. Peptidase C26, and Penicillin and cephalosporin biosynthesis: ALS75115.1 (Beta-lactam antibiotic acylase); ALS77018.1 (K+/H+ antiporter); ALS75117.1 (Hypothetical protein); ALS75200.1 (Hypothetical protein); ALS77021.1 (Hypothetical protein); ALS76045.1 (Cytoplasmic protein); ALS76106.1 (D-alanyl-D-alanine carboxypeptidase); ALS76107.1 (Gamma-glutamyl-gamma-aminobutyrate hydrolase); ALS76108.1 (Diguanylate cyclase); ALS76604.1 (Hypothetical protein); ALS76605.1 (Hypothetical protein); ALS76637.1 (Gamma-glutamyl-gamma-aminobutyrate hydrolase)
Peptidase C26, and Metal-sensitive transcriptional repressor: ALS76045.1 (Cytoplasmic protein); ALS76106.1 (D-alanyl-D-alanine carboxypeptidase); ALS76107.1 (Gamma-glutamyl-gamma-aminobutyrate hydrolase); ALS76108.1 (Diguanylate cyclase); ALS76637.1 (Gamma-glutamyl-gamma-aminobutyrate hydrolase)
Penicillin and cephalosporin biosynthesis, and Antiport: ALS75115.1 (Beta-lactam antibiotic acylase); ALS77018.1 (K+/H+ antiporter); ALS75117.1 (Hypothetical protein); ALS76604.1 (Hypothetical protein); ALS76605.1 (Hypothetical protein)
Mostly uncharacterized, incl. TPM domain, and Protein of unknown function DUF2975: ALS74075.1 (Hypothetical protein); ALS74076.1 (Hypothetical protein); ALS74078.1 (Hypothetical protein); ALS74079.1 (Hypothetical protein); ALS74080.1 (Multidrug ABC transporter ATP-binding protein); ALS74081.1 (Hypothetical protein); ALS74109.2 (Hypothetical protein); ALS74110.1 (Hypothetical protein); ALS74355.1 (Hypothetical protein); ALS74541.1 (Hypothetical protein); ALS74542.1 (LemA family protein); ALS74790.1 (Hypothetical protein); ALS76994.1 (Hypothetical protein); ALS74791.1 (Hypothetical protein); ALS74792.1 (Phage shock protein A); ALS74800.1 (Hypothetical protein); ALS74815.1 (Hypothetical protein); ALS74816.1 (XRE family transcriptional regulator); ALS74817.1 (Hypothetical protein); ALS74857.1 (Sortase); ALS74858.1 (Cell surface protein); ALS74859.1 (Hypothetical protein); ALS74860.1 (Hypothetical protein); ALS74861.1 (Hypothetical protein); ALS74862.1 (Hypothetical protein); ALS75925.1 (Hypothetical protein); ALS76616.1 (Histidine kinase); ALS76617.1 (Hypothetical protein)
Mixed, incl. TPM domain, and Protein of unknown function DUF2975: ALS74109.2 (Hypothetical protein); ALS74110.1 (Hypothetical protein); ALS74355.1 (Hypothetical protein); ALS74541.1 (Hypothetical protein); ALS74542.1 (LemA family protein); ALS74790.1 (Hypothetical protein); ALS76994.1 (Hypothetical protein); ALS74791.1 (Hypothetical protein); ALS74792.1 (Phage shock protein A); ALS74800.1 (Hypothetical protein); ALS74815.1 (Hypothetical protein); ALS74816.1 (XRE family transcriptional regulator); ALS74817.1 (Hypothetical protein); ALS74857.1 (Sortase); ALS74858.1 (Cell surface protein); ALS74859.1 (Hypothetical protein); ALS74860.1 (Hypothetical protein); ALS74861.1 (Hypothetical protein); ALS74862.1 (Hypothetical protein); ALS75925.1 (Hypothetical protein)
Mixed, incl. Protein of unknown function DUF2975, and Regulation of RNA stability: ALS74355.1 (Hypothetical protein); ALS74815.1 (Hypothetical protein); ALS74816.1 (XRE family transcriptional regulator); ALS74817.1 (Hypothetical protein); ALS74857.1 (Sortase); ALS74858.1 (Cell surface protein); ALS74859.1 (Hypothetical protein); ALS74860.1 (Hypothetical protein); ALS74861.1 (Hypothetical protein); ALS74862.1 (Hypothetical protein); ALS75925.1 (Hypothetical protein)
Mixed, incl. LPXTG cell wall anchor motif, and Protein of unknown function DUF2975: ALS74857.1 (Sortase); ALS74858.1 (Cell surface protein); ALS74859.1 (Hypothetical protein); ALS74860.1 (Hypothetical protein); ALS74861.1 (Hypothetical protein); ALS74862.1 (Hypothetical protein)
Mixed, incl. Regulation of RNA stability, and Protein of unknown function DUF2975: ALS74355.1 (Hypothetical protein); ALS74815.1 (Hypothetical protein); ALS74816.1 (XRE family transcriptional regulator); ALS74817.1 (Hypothetical protein); ALS75925.1 (Hypothetical protein)
DNA topoisomerase, type IIA-like domain superfamily, and RecF/RecN/SMC, N-terminal: gyrA (DNA gyrase subunit A); gyrB-2 (DNA topoisomerase IV subunit B); ALS75559.1 (Hypothetical protein); recF (DNA replication/repair protein RecF); ALS75561.1 (RNA-binding protein)
